Lipoprotein biosynthesis (signal peptide cleavage) in Nitrincola tapanii

Class: Protein modification. Proteins placed by automatic annotation (unreviewed entries).

Other members. Genes: lspA (E1H14_00940, A0A5A9W6B1)
